Pemt
Organism: Rattus norvegicus (translated from human by orthology)
Identifier: A0A8I6AJS4

Regulation collected from pathway and interaction resources:
1. Signalling regulators without a cited paper, each activates Pemt: Adcyap1, Nr3c1 [Wang]
2. A6HC66 regulates transcription of Pemt [HTRIdb; PMID 19828020]
3. Sp1 (Transcription factor Sp1) represses transcription of Pemt [ExTRI, TFactS; PMID 20150657]
4. Yy1 induces transcription of Pemt [TFactS; PMID 20150657]